MapMan bin: Protein biosynthesis > ribosome biogenesis > small ribosomal subunit (SSU) > SSU proteome > component RPS23
Species: Oryza alta
Database: MapMan bin assignment (PLAZA 5.0)
Identifier: 17.1.3.1.24
Parent bin: Protein biosynthesis > ribosome biogenesis > small ribosomal subunit (SSU) > SSU proteome

Genes assigned to this bin (6):
- GWHGAZTO005822
- GWHGAZTO027340
- GWHGAZTO035262
- GWHGAZTO058149
- GWHGAZTO077215
- GWHGAZTO084182
